Organism: Linum usitatissimum
Source: PlantRegMap

Targets with a motif in a conserved element (58):
Lus10039810.g, Lus10006345.g, Lus10004375.g, Lus10008331.g, Lus10021964.g, Lus10026831.g, Lus10023427.g, Lus10042931.g, Lus10035161.g, Lus10014319.g, Lus10029215.g, Lus10027321.g, Lus10027603.g, Lus10038918.g, Lus10005847.g, Lus10010525.g, Lus10003275.g, Lus10027045.g, Lus10042471.g, Lus10005962.g, Lus10021963.g, Lus10027658.g, Lus10027044.g, Lus10039114.g, Lus10020211.g,
Lus10013377.g, Lus10043351.g, Lus10022455.g, Lus10037582.g, Lus10019505.g, Lus10031955.g, Lus10015116.g, Lus10008330.g, Lus10012013.g, Lus10010253.g, Lus10035322.g, Lus10016760.g, Lus10009762.g, Lus10011498.g, Lus10006197.g, Lus10011165.g, Lus10022943.g, Lus10010727.g, Lus10002593.g, Lus10030168.g, Lus10037939.g, Lus10011705.g, Lus10018183.g, Lus10035920.g, Lus10043071.g,
Lus10039924.g, Lus10025651.g, Lus10020394.g, Lus10031186.g, Lus10041256.g, Lus10037662.g, Lus10016332.g, Lus10015883.g

Regulon: Lus10018655.g targets
